Organism: Streptomyces monashensis. Proteins placed by automatic annotation (unreviewed entries).

Member: CDP-diacylglycerol--glycerol-3-phosphate 1-phosphatidyltransferase (EC 2.7.8.5). Genes: BIV23_25955 (A0A1S2Q5S6)
  a CDP-1,2-diacyl-sn-glycerol + sn-glycerol 3-phosphate = a 1,2-diacyl-sn-glycero-3-phospho-(1'-sn-glycero-3'-phosphate) + CMP + H(+) [RHEA:12593]
Other members. Genes: BIV23_07885 (A0A1S2QKA0)

Pathway: phospholipid metabolism (lipid metabolism) in Streptomyces monashensis.
